Protein lipoylation via exogenous pathway in Zygotorulaspora mrakii

Class: Protein modification. Proteins placed by automatic annotation (unreviewed entries).

Other members. Genes: HG535_0C04680 (A0A7H9B155)
